# Cell wall organisation > sporopollenin > biosynthesis > transcriptional key regulator (MS188)

Organism: Physcomitrium patens
Source: MapMan bin assignment (MapMan store resource 542)

Genes assigned to this bin (3):
- pp3c17_19780v3.1
- pp3c1_21610v3.1
- pp3c14_12390v3.1

Identifier: 21.8.1.2
Parent bin: Cell wall organisation > sporopollenin > biosynthesis
